Predicted complex CFAP74-CYS1-FAM13A-GNAT2 and others
Organism: Homo sapiens
Complex Portal accession: CPX-14277

Components:
1. UNC119B (Protein unc-119 homolog B, UniProt A6NIH7)
2. PDE8A (High affinity cAMP-specific and IBMX-insensitive 3',5'-cyclic phosphodiesterase 8A, UniProt O60658)
3. PDE9A (High affinity cGMP-specific 3',5'-cyclic phosphodiesterase 9A, UniProt O76083)
4. FAM13A (Protein FAM13A, UniProt O94988)
5. SPDEF (SAM pointed domain-containing Ets transcription factor, UniProt O95238)
6. GNAT2 (Guanine nucleotide-binding protein G(t) subunit alpha-2, UniProt P19087)
7. PRKG2 (cGMP-dependent protein kinase 2, UniProt Q13237)
8. UNC119 (Protein unc-119 homolog A, UniProt Q13432)
9. CYS1 (Cystin-1, UniProt Q717R9)
10. NPHP3 (Nephrocystin-3, UniProt Q7Z494)
11. RNF34 (E3 ubiquitin-protein ligase RNF34, UniProt Q969K3)
12. RSPRY1 (RING finger and SPRY domain-containing protein 1, UniProt Q96DX4)
13. PSKH2 (Serine/threonine-protein kinase H2, UniProt Q96QS6)
14. LZTS2 (Leucine zipper putative tumor suppressor 2, UniProt Q9BRK4)
15. CFAP74 (Cilia- and flagella-associated protein 74, UniProt Q9C0B2)
16. SIPA1L2 (Signal-induced proliferation-associated 1-like protein 2, UniProt Q9P2F8)
17. PALD1 (Paladin, UniProt Q9ULE6)
18. LZTS1 (Leucine zipper putative tumor suppressor 1, UniProt Q9Y250)

hu.MAP: huMAP3_08140.1
Evidence: machine learning method evidence used in automatic assertion (ECO:0008004)